Vradi05g02540 targets
Vigna radiata, PlantRegMap

Method: promoter scan with the factor's binding motif, no further support

Genes with the motif in their promoter (255):
Vradi11g08770 Vradi10g01890 Vradi08g12220 Vradi07g29280 Vradi01g12510 Vradi0289s00030 Vradi11g08540 Vradi10g07070 Vradi0212s00070 Vradi04g10580 Vradi04g09310 Vradi02g07520 Vradi07g06240 Vradi0154s00060 Vradi03g06950 Vradi09g03390 Vradi05g10140 Vradi07g25290 Vradi07g02710 Vradi02g03680 Vradi06g05390 Vradi01g00770 Vradi07g24340 Vradi06g08160 Vradi03g09570
Vradi04g09340 Vradi0304s00060 Vradi10g07180 Vradi07g20360 Vradi03g07020 Vradi02g10970 Vradi05g06100 Vradi04g00820 Vradi0381s00070 Vradi04g07300 Vradi11g09850 Vradi06g03630 Vradi01g09370 Vradi03g09710 Vradi07g27080 Vradi10g01660 Vradi10g00750 Vradi10g00600 Vradi0230s00040 Vradi07g10180 Vradi01g14510 Vradi0160s00330 Vradi04g11610 Vradi0239s00050 Vradi09g09940
Vradi07g11990 Vradi06g08060 Vradi11g08830 Vradi09g06880 Vradi05g23260 Vradi06g13330 Vradi02g08090 Vradi06g16290 Vradi09g08000 Vradi06g06300 Vradi0146s00120 Vradi10g10150 Vradi03g02260 Vradi02g03470 Vradi0007s01510 Vradi06g15400 Vradi02g05980 Vradi05g23160 Vradi0221s00090 Vradi11g00270 Vradi05g21760 Vradi08g15340 Vradi0187s00110 Vradi07g20790 Vradi08g12280
Vradi0209s00070 Vradi04g10570 Vradi07g23790 Vradi02g01050 Vradi0048s00430 Vradi10g08530 Vradi01g12150 Vradi02g04330 Vradi02g02940 Vradi01g04750 Vradi07g02840 Vradi01g03240 Vradi05g21750 Vradi07g05420 Vradi07g21120 Vradi01g06730 Vradi09g06040 Vradi05g04730 Vradi10g12310 Vradi09g08950 Vradi0273s00180 Vradi04g01200 Vradi09g04290 Vradi02g13140 Vradi0051s00190
Vradi03g04150 Vradi03g01510 Vradi11g08140 Vradi02g12450 Vradi11g05300 Vradi10g11650 Vradi08g21290 Vradi08g23220 Vradi08g11630 Vradi02g05250 Vradi07g26190 Vradi07g15090 Vradi10g07940 Vradi0007s00980 Vradi03g09340 Vradi0364s00100 Vradi0246s00340 Vradi0048s00720 Vradi05g14930 Vradi07g11430 Vradi01g10240 Vradi05g01250 Vradi11g02720 Vradi0134s00570 Vradi07g31150
Vradi03g05200 Vradi05g17530 Vradi10g06850 Vradi10g00180 Vradi05g02110 Vradi11g00900 Vradi07g23030 Vradi04g04190 Vradi0180s00010 Vradi0171s00240 Vradi09g00920 Vradi07g16620 Vradi01g12200 Vradi07g24230 Vradi0207s00140 Vradi10g02840 Vradi03g03840 Vradi11g05350 Vradi0083s00670 Vradi0167s00100 Vradi05g07820 Vradi03g09670 Vradi01g07550 Vradi07g15130 Vradi07g13780
Vradi09g05670 Vradi08g12300 Vradi09g01000 Vradi05g08590 Vradi08g23230 Vradi07g29060 Vradi10g06860 Vradi11g11500 Vradi07g23400 Vradi01g12180 Vradi01g01590 Vradi01g11450 Vradi05g06890 Vradi07g23680 Vradi0361s00030 Vradi07g08010 Vradi10g09980 Vradi03g06900 Vradi02g13760 Vradi0263s00020 Vradi10g12690 Vradi0198s00060 Vradi04g05800 Vradi04g02720 Vradi08g09590
Vradi04g09550 Vradi02g09280 Vradi11g10420 Vradi06g02100 Vradi06g15160 Vradi07g17970 Vradi11g10550 Vradi06g16840 Vradi07g26330 Vradi04g10010 Vradi09g04980 Vradi03g04420 Vradi08g20210 Vradi08g15210 Vradi05g22870 Vradi0070s00060 Vradi0086s00650 Vradi01g10330 Vradi02g13330 Vradi05g11380 Vradi11g06230 Vradi07g27640 Vradi06g13950 Vradi05g14870 Vradi0086s00670
Vradi08g03210 Vradi06g07220 Vradi06g16000 Vradi08g03670 Vradi10g00430 Vradi08g14790 Vradi0007s00790 Vradi0179s00160 Vradi0262s00060 Vradi0083s00420 Vradi04g05050 Vradi07g13330 Vradi0214s00030 Vradi06g10240 Vradi01g01570 Vradi04g09540 Vradi0083s00520 Vradi06g01410 Vradi08g01240 Vradi0359s00040 Vradi0083s01200 Vradi0161s00400 Vradi10g05830 Vradi07g09320 Vradi05g04230
Vradi06g16180 Vradi0475s00060 Vradi07g06860 Vradi05g17630 Vradi10g07870 Vradi05g19590 Vradi0158s00300 Vradi10g02740 Vradi0456s00020 Vradi0137s00300 Vradi07g02700 Vradi10g11350 Vradi08g14070 Vradi10g03710 Vradi03g03280 Vradi06g01860 Vradi05g09580 Vradi07g21000 Vradi05g20820 Vradi0100s00600 Vradi0051s00080 Vradi0083s00620 Vradi07g05430 Vradi0137s00140 Vradi08g01070
Vradi09g07620 Vradi01g00760 Vradi01g14670 Vradi04g07120 Vradi11g10770
